Organism: Kribbella antiqua. Proteins placed by automatic annotation (unreviewed entries).

Sub-pathway: L-alanine and anthranilate from L-kynurenine
Step 1 of 1: kynureninase (EC 3.7.1.3). Genes: kynU (EV646_1085, A0A4R2IK69)
  3-hydroxy-L-kynurenine + H2O = 3-hydroxyanthranilate + L-alanine + H(+) [RHEA:25143]
  L-kynurenine + H2O = anthranilate + L-alanine + H(+) [RHEA:16813]

Pathway: L-kynurenine degradation (amino-acid degradation) in Kribbella antiqua.
